Gut microbiome atlas model msp_0417: Thiamine metabolism
Organism: unclassified Alistipes (metagenomic species pangenome msp_0417)
9 reactions.
The model file names no subsystems; reactions are grouped by the subsystem or pathway that their identifiers have in BiGG, VMH, KEGG or MetaCyc, so a group may be only a fragment of its pathway.

- Pyruvate + H+ + Glyceraldehyde3-phosphate => CO2 + 1-deoxy-D-xylulose5-phosphate in the cytosol. 1-Deoxy-D-xylulose-5-phosphate pyruvate-lyase (carboxylating) (EC 2.2.1.7), no gene assigned.
- H2O + TPP => Phosphate + H+ + Thiamine phosphate in the cytosol. Thiamin diphosphate phosphohydrolase (EC 3.6.1.15), no gene assigned.
- ATP + Thiamine phosphate <=> ADP + TPP in the cytosol. ATP:thiamin-phosphate phosphotransferase (EC 2.7.4.16), no gene assigned.
- H2O + Thiamine phosphate => Phosphate + H+ + Thiamin in the cytosol. thiamin phosphatase, extracellular (EC 3.1.3.-, 3.1.3.2), no gene assigned.
- H2O + Thiamin => H+ + Toxopyrimidine + 4-Methyl-5--2-hydroxyethyl-thiazole in the cytosol. Thiamin hydrolase (EC 3.5.99.2), no gene assigned.
- ATP + Toxopyrimidine => ADP + 4-Amino-5-phosphomethyl-2-methylpyrimidine in the cytosol. ATP:4-amino-5-hydroxymethyl-2-methylpyrimidine 5-phosphotransferase (EC 2.7.1.49), no gene assigned.
- ATP + 4-Amino-5-phosphomethyl-2-methylpyrimidine <=> ADP + 4-Amino-2-methyl-5-diphosphomethylpyrimidine in the cytosol. ATP:4-amino-2-methyl-5-phosphomethylpyrimidine phosphotransferase (EC 2.7.4.7), no gene assigned.
- H+ + 4-Methyl-5--2-phosphoethyl-thiazole + 4-Amino-2-methyl-5-diphosphomethylpyrimidine <=> PPi + Thiamine phosphate in the cytosol. 2-Methyl-4-amino-5-hydroxymethylpyrimidine-diphosphate:4-methyl-5- (EC 2.5.1.3), no gene assigned.
- ATP + 4-Methyl-5--2-hydroxyethyl-thiazole => ADP + 4-Methyl-5--2-phosphoethyl-thiazole in the cytosol. ATP:4-methyl-5-(2-hydroxyethyl)-thiazole 2-phosphotransferase (EC 2.7.1.50), no gene assigned.